MapMan bin: Phytohormone action > brassinosteroid
Species: Carica papaya
Database: MapMan bin assignment (PLAZA 5.0)
Identifier: 11.3
Parent bin: Phytohormone action
Child terms with annotated genes: Phytohormone action > brassinosteroid > biosynthesis (6); Phytohormone action > brassinosteroid > perception and signal transduction (21); Phytohormone action > brassinosteroid > conjugation and degradation (3)

Phytohormone action > brassinosteroid > biosynthesis (6):
- Cpa.g.sc1.155
- Cpa.g.sc14.209
- Cpa.g.sc19.182
- Cpa.g.sc25.64
- Cpa.g.sc56.108
- Cpa.g.sc6.104

Phytohormone action > brassinosteroid > perception and signal transduction (21):
- Cpa.g.c31534
- Cpa.g.c40990
- Cpa.g.sc103.16
- Cpa.g.sc103.18
- Cpa.g.sc112.96
- Cpa.g.sc12.56
- Cpa.g.sc18.242
- Cpa.g.sc2.117
- Cpa.g.sc209.34
- Cpa.g.sc220.14
- Cpa.g.sc49.5
- Cpa.g.sc52.160
- Cpa.g.sc56.77
- Cpa.g.sc6.418
- Cpa.g.sc64.55
- Cpa.g.sc66.123
- Cpa.g.sc72.20
- Cpa.g.sc74.41
- Cpa.g.sc77.48
- Cpa.g.sc9.147
- Cpa.g.sc97.97

Phytohormone action > brassinosteroid > conjugation and degradation (3):
Cpa.g.c31644, Cpa.g.sc127.12, Cpa.g.sc1272.3
